Organism: Flavobacterium franklandianum. Proteins placed by automatic annotation (unreviewed entries).

Sub-pathway: sirohydrochlorin from precorrin-2
Step 1 of 1: precorrin-2 dehydrogenase (EC 1.3.1.76). Genes: FNW17_09085 (A0A553CL26)
  precorrin-2 + NAD(+) = sirohydrochlorin + NADH + 2 H(+) [RHEA:15613]

Pathway: siroheme biosynthesis (porphyrin-containing compound metabolism) in Flavobacterium franklandianum.
